Ligand: Selplg
Organism: Rattus norvegicus

Receptors in cell-cell communication lists:
1. Sele (E-selectin): listed by ConnectomeDB2025; inferred from the human pair; PMID 11402070, 22996336, 8621728, 9128259
2. Sell (L-selectin): listed by ConnectomeDB2025; inferred from the human pair; PMID 10725346
3. Selp (P-selectin): listed by ConnectomeDB2025; inferred from the human pair; PMID 10713099, 22996336, 9128259
4. Siglec1: listed by ConnectomeDB2025; inferred from the human pair; PMID 11238599
5. Siglec5: listed by ConnectomeDB2025; inferred from the human pair; PMID 27892504